IMP biosynthesis via de novo pathway in Enterococcus canintestini

Class: Purine metabolism. Proteins placed by automatic annotation (unreviewed entries).

Sub-pathway: IMP from 5-formamido-1-(5-phospho-D-ribosyl)imidazole-4-carboxamide
Step 1 of 1: IMP cyclohydrolase (EC 3.5.4.10); phosphoribosylaminoimidazolecarboxamide formyltransferase (EC 2.1.2.3). Genes: purH (AKL21_01270, A0A267HX51)
  IMP + H2O = 5-formamido-1-(5-phospho-D-ribosyl)imidazole-4-carboxamide [RHEA:18445]
  (6R)-10-formyltetrahydrofolate + 5-amino-1-(5-phospho-beta-D-ribosyl)imidazole-4-carboxamide = 5-formamido-1-(5-phospho-D-ribosyl)imidazole-4-carboxamide + (6S)-5,6,7,8-tetrahydrofolate [RHEA:22192]

Sub-pathway: N(1)-(5-phospho-D-ribosyl)glycinamide from 5-phospho-alpha-D-ribose 1-diphosphate
Step 1 of 2: amidophosphoribosyltransferase (EC 2.4.2.14). Genes: purF (AKL21_01285, A0A267HV34)
  5-phospho-beta-D-ribosylamine + L-glutamate + diphosphate = 5-phospho-alpha-D-ribose 1-diphosphate + L-glutamine + H2O [RHEA:14905]
Step 2 of 2: phosphoribosylamine--glycine ligase (EC 6.3.4.13). Genes: purD (AKL21_01265, A0A267HVA4)
  5-phospho-beta-D-ribosylamine + glycine + ATP = N(1)-(5-phospho-beta-D-ribosyl)glycinamide + ADP + phosphate + H(+) [RHEA:17453]

Sub-pathway: N(2)-formyl-N(1)-(5-phospho-D-ribosyl)glycinamide from N(1)-(5-phospho-D-ribosyl)glycinamide (10-formyl THF route)
Step 1 of 1: phosphoribosylglycinamide formyltransferase 1 (EC 2.1.2.2). Genes: purN (AKL21_01275, A0A267HV35)
  N(1)-(5-phospho-beta-D-ribosyl)glycinamide + (6R)-10-formyltetrahydrofolate = N(2)-formyl-N(1)-(5-phospho-beta-D-ribosyl)glycinamide + (6S)-5,6,7,8-tetrahydrofolate + H(+) [RHEA:15053]

Sub-pathway: 5-amino-1-(5-phospho-D-ribosyl)imidazole from N(2)-formyl-N(1)-(5-phospho-D-ribosyl)glycinamide
Step 1 of 2: phosphoribosylformylglycinamidine synthase (EC 6.3.5.3). Genes: purS (AKL21_01300, A0A1L8R940), purL (AKL21_01290, A0A267HV90)
  N(2)-formyl-N(1)-(5-phospho-beta-D-ribosyl)glycinamide + L-glutamine + ATP + H2O = 2-formamido-N(1)-(5-O-phospho-beta-D-ribosyl)acetamidine + L-glutamate + ADP + phosphate + H(+) [RHEA:17129]
Step 1 of 2: phosphoribosylformylglycinamidine synthase (EC 6.3.5.3); glutaminase (EC 3.5.1.2). Genes: purQ (AKL21_01295, A0A267HXE3)
  N(2)-formyl-N(1)-(5-phospho-beta-D-ribosyl)glycinamide + L-glutamine + ATP + H2O = 2-formamido-N(1)-(5-O-phospho-beta-D-ribosyl)acetamidine + L-glutamate + ADP + phosphate + H(+) [RHEA:17129]
  L-glutamine + H2O = L-glutamate + NH4(+) [RHEA:15889]
Step 2 of 2: phosphoribosylformylglycinamidine cyclo-ligase (EC 6.3.3.1). Genes: purM (AKL21_01280, A0A267HX44)
  2-formamido-N(1)-(5-O-phospho-beta-D-ribosyl)acetamidine + ATP = 5-amino-1-(5-phospho-beta-D-ribosyl)imidazole + ADP + phosphate + H(+) [RHEA:23032]

Sub-pathway: 5-amino-1-(5-phospho-D-ribosyl)imidazole-4-carboxylate from 5-amino-1-(5-phospho-D-ribosyl)imidazole (N5-CAIR route)
Step 1 of 2: 5-(carboxyamino)imidazole ribonucleotide synthase (EC 6.3.4.18). Genes: purK (AKL21_01320, A0A267HX62)
  5-amino-1-(5-phospho-beta-D-ribosyl)imidazole + hydrogencarbonate + ATP = 5-carboxyamino-1-(5-phospho-D-ribosyl)imidazole + ADP + phosphate + 2 H(+) [RHEA:19317]
Step 2 of 2: 5-(carboxyamino)imidazole ribonucleotide mutase (EC 5.4.99.18). Genes: purE (AKL21_01325, A0A1L8R8Y9)
  5-carboxyamino-1-(5-phospho-D-ribosyl)imidazole + H(+) = 5-amino-1-(5-phospho-D-ribosyl)imidazole-4-carboxylate [RHEA:13193]

Sub-pathway: 5-amino-1-(5-phospho-D-ribosyl)imidazole-4-carboxamide from 5-amino-1-(5-phospho-D-ribosyl)imidazole-4-carboxylate
Step 1 of 2: phosphoribosylaminoimidazolesuccinocarboxamide synthase (EC 6.3.2.6). Genes: purC (AKL21_01305, A0A267HX00)
  5-amino-1-(5-phospho-D-ribosyl)imidazole-4-carboxylate + L-aspartate + ATP = (2S)-2-[5-amino-1-(5-phospho-beta-D-ribosyl)imidazole-4-carboxamido]succinate + ADP + phosphate + 2 H(+) [RHEA:22628]
Step 2 of 2: adenylosuccinate lyase (EC 4.3.2.2). Genes: AKL21_01315 (A0A267HVB0)
  N(6)-(1,2-dicarboxyethyl)-AMP = fumarate + AMP [RHEA:16853]
  (2S)-2-[5-amino-1-(5-phospho-beta-D-ribosyl)imidazole-4-carboxamido]succinate = 5-amino-1-(5-phospho-beta-D-ribosyl)imidazole-4-carboxamide + fumarate [RHEA:23920]
